AGORA2 Capnocytophaga ochracea str Holt 25: N-glycan degradation
Organism: Capnocytophaga ochracea str Holt 25
4 reactions and 13 genes.

1. Acylneuraminyl hydrolase
   N-acetylneuraminate + GT1b <=> GQ1 + Water  (cytosol)
   Genes: WP_002674696.1 or HMPREF1319_RS08455

2. Acylneuraminyl hydrolase
   N-acetylneuraminate + D-galactosyl-N-acylsphingosine + proton <=> N-Acetylneuraminyl-Galactosylceramide + Water  (cytosol)
   Genes: HMPREF1319_RS08455 or WP_002674696.1

3. D-Galactosyl-N-acetyl-D-galactosaminyl-(N-acetylneuraminyl)-D- galactosyl-D-glucosylceramide galactohydrolase
   ganglioside GM1 + Water <=> N-Acetyl-D-galactosaminyl-1,4-beta-N-acetylneuraminyl-2,3-alpha-D- galactosyl-1,4-beta-D-glucosylceramide + D-Galactose  (cytosol)
   Genes: WP_002674687.1 or HMPREF1319_RS00885 or WP_002671677.1 or WP_002673071.1 or HMPREF1319_RS01540 or HMPREF1319_RS01550 or HMPREF1319_RS08070 or WP_002674695.1 or HMPREF1319_RS01570

4. UDP-alpha-D-galactose:D-galactosyl-(1->4)-beta-D-glucosyl-R 3-beta-galactosyltransferase
   D-Galactosyl-1,4-beta-D-glucosyl-R + UDP-D-galactose(2-) <=> D-Galactosyl-1,3-beta-D-galactosyl-1,4-beta-D-glucosyl-R + proton + UDP  (cytosol)
   Genes: WP_002672650.1 or HMPREF1319_RS00330